(R)-pantothenate biosynthesis in Monilinia vaccinii-corymbosi

Class: Cofactor biosynthesis. Proteins placed by automatic annotation (unreviewed entries).

Sub-pathway: (R)-pantoate from 3-methyl-2-oxobutanoate
Step 1 of 2: 3-methyl-2-oxobutanoate hydroxymethyltransferase (EC 2.1.2.11). Genes: DSL72_007373 (A0A8A3PLG2)
  (6R)-5,10-methylene-5,6,7,8-tetrahydrofolate + 3-methyl-2-oxobutanoate + H2O = 2-dehydropantoate + (6S)-5,6,7,8-tetrahydrofolate [RHEA:11824]

Sub-pathway: (R)-pantothenate from (R)-pantoate and beta-alanine
Step 1 of 1: pantoate--beta-alanine ligase (AMP-forming) (EC 6.3.2.1). Genes: DSL72_005995 (A0A8A3PH88)
  (R)-pantoate + beta-alanine + ATP = (R)-pantothenate + AMP + diphosphate + H(+) [RHEA:10912]
